Regulon: LOC101507248 targets
Species: Cicer arietinum
Database: PlantRegMap
Product: transcription factor MYB44-like
Method: promoter motif matches that lie in conserved elements or pass the FunTFBS conservation filter

Targets with a functional binding site (FunTFBS) (12):
LOC101494409, LOC101513051, LOC101500442, LOC101502950, LOC101502820, LOC101507745, LOC101512145, LOC101498021, LOC101488408, LOC101504971, LOC101515364, LOC101513622

Targets with a motif in a conserved element (27):
LOC101491796 LOC101489159 LOC101499936 LOC101503463 LOC101510071 LOC101500669 LOC101493975 LOC101504522 LOC101496472 LOC101493557 LOC101489262 LOC101504201 LOC101497655 LOC101513245 LOC101501802 LOC101507383 LOC101509744 LOC105852840 LOC101512455 LOC101489276 LOC101502579 LOC101497556 rps7 LOC101503276 LOC101514830
LOC101506233 LOC101513850
